Pathway: Endocytosis - Cynoglossus semilaevis (tongue sole)
KEGG pathway csem04144
Organism: Cynoglossus semilaevis (tongue sole) (Eukaryotes > Animals > Fishes > other Teleostei)
The steps and any description are KEGG's general ones. This genome's genes are matched to them by orthology.
Class: Cellular Processes > Transport and catabolism

Endocytosis is a mechanism for cells to remove ligands, nutrients, and plasma membrane (PM) proteins, and lipids from the cell surface, bringing them into the cell interior. Transmembrane proteins entering through clathrin-dependent endocytosis (CDE) have sequences in their cytoplasmic domains that bind to the APs (adaptor-related protein complexes) and enable their rapid removal from the PM. In addition to APs and clathrin, there are numerous accessory proteins including dynamin. Depending on the various proteins that enter the endosome membrane, these cargoes are sorted to distinct destinations. Some cargoes, such as nutrient receptors, are recycled back to the PM. Ubiquitylated membrane proteins, such as activated growth-factor receptors, are sorted into intraluminal vesicles and eventually end up in the lysosome lumen via multivesicular endosomes (MVEs). There are distinct mechanisms of clathrin-independent endocytosis (CIE) depending upon the cargo and the cell type.

Interactions and regulation (reference wiring, genes placed by orthology):
  tgfbr1b group (tgfbr1b, tgfbr2b, 103391513 [TGFBR2], 103394297 [TGFBR2]) phosphorylates smad2 group (smad2, smad3a, smad3b, 103397451 [SMAD2]).
  The complex of sh3kbp1 + sh3gl3a group (sh3gl3a, sh3gl2a, sh3gl1b, sh3glb1a, sh3glb2b, 103389712 [SH3GL], 103395924 [SH3GL], 103379043 [SH3GLB2], 103397480 [SH3GLB2]) + cbl group (cbl, cblb, cblc, 103395395 [CBL]) binds egfra group (egfra, pdgfra, fgfr3, fgfr4, igf1rb, 103377298 [EGFR], 103391367 [FGFR2]).
  The complex of epn1a group (epn1a, epn3a, epn2, 103393781 [EPN]) + eps15 group (eps15, eps15l1a, 103396471 [EPS15], 103396645 [EPS15]) binds egfra group.
  The complex of clta group (clta, cltb, cltca, cltcl1, 103377638 [CLTC]) + ap2a1 group (ap2a1, ap2m1, ap2s1, 103378929 [AP2A], 103395083 [AP2B1]) binds ehd2b/103377559 [EHD2].
  cblb group (cbl, cblb, cblc, nedd4a, nedd4l, mdm2, traf6, rnf41, itchb, itcha, smurf2, smurf1, wwp1, 103395395 [CBL], 103393707 [SMURF]) ubiquitinates egfra group.
  The complex of ldlrap1b group (ldlrap1b, 103388007 [LDLRAP1], 103394110 [LDLRAP1], 103398677 [LDLRAP1]) + dab2 binds ldlra/103383992 [LDLR].
  The complex of grk1a group (grk1a, grk1b, grk7a, grk3, grk4, grk6, 103378577 [GRK1_7], 103389663 [GRK4_5_6], 103396909 [GRK4_5_6], 103398033 [GRK4_5_6], 103398938 [GRK4_5_6]) + arrb1/arrb2 phosphorylates cxcr1/cxcr4b/103396234 [CXCR4].
  rhoaa group (rhoaa, rhoab, 103385138 [RHOA], 103385834 [RHOA], 103386563 [RHOA]) binds il2rb/il2rg/107989032 [IL2RB].
  src/103386740 [SRC] phosphorylates cav1 group (cav1, cav2, cav4b, cav4a, cav3, 103385740 [CAV3]).
  ehd3 binds rbsn.
  rbsn binds rab4a and ehd1a.
  rab4a binds rufy2/rufy1.
  ehd1a binds rab11fip2 group (rab11fip2, rab11fip5b, rab11fip1a, 103383258 [RAB11FIP1_2_5], 103390493 [RAB11FIP1_2_5]).
  rab11fip2 group binds rab11a group (rab11a, rab11al, 103376755 [RAB11B], 103376760 [RAB11B], 103395887 [RAB11B]).
  vps45 binds rbsn.
  chmp5a/103377456 [CHMP5] binds vps4a/vps4b/103376678 [VPS4].
  vps4a/vps4b/103376678 [VPS4] binds vta1.
  chmp7 binds chmp4b/chmp4c/103386781 [CHMP4A_B].
  chmp4b/chmp4c/103386781 [CHMP4A_B] binds pdcd6ip.
  chmp1a/chmp1b/103391323 [CHMP1] binds the complex of vps4a/vps4b/103376678 [VPS4] + vta1 and chmp2a/chmp2ba.
  hgs binds stam2/stam.
  mvb12a/mvb12ba/103398339 [FAM125] binds pdcd6ip.

Genes:
  pip5k1ca (103376757): LOW QUALITY PROTEIN: phosphatidylinositol 4-phosphate 5-kinase type-1 gamma [K00889; EC 2.7.1.68]
  103388166: LOW QUALITY PROTEIN: phosphatidylinositol 4-phosphate 5-kinase type-1 alpha-like [K00889; EC 2.7.1.68]
  pip5k1ba (103389047): phosphatidylinositol 4-phosphate 5-kinase type-1 beta-like [K00889; EC 2.7.1.68]
  103394543: phosphatidylinositol 4-phosphate 5-kinase type-1 alpha-like isoform X1 [K00889; EC 2.7.1.68]
  103395913: phosphatidylinositol 4-phosphate 5-kinase type-1 gamma-like isoform X1 [K00889; EC 2.7.1.68]
  pip5k1bb (103398138): phosphatidylinositol 4-phosphate 5-kinase type-1 beta-like [K00889; EC 2.7.1.68]
  103378577: rhodopsin kinase 2-like [K00909; EC 2.7.11.14]
  grk1a (103391687): rhodopsin kinase-like [K00909; EC 2.7.11.14]
  grk1b (103395691): rhodopsin kinase-like isoform X1 [K00909; EC 2.7.11.14]
  grk7a (103396114): rhodopsin kinase [K00909; EC 2.7.11.14]
  grk3 (103389928): beta-adrenergic receptor kinase 2 [K00910; EC 2.7.11.15]
  pld1b (103377180): LOW QUALITY PROTEIN: phospholipase D1 [K01115; EC 3.1.4.4]
  103378976: phospholipase D1-like [K01115; EC 3.1.4.4]
  pld2 (103395413): phospholipase D2 isoform X1 [K01115; EC 3.1.4.4]
  dnm1a (103390216): dynamin-1 isoform X4 [K01528; EC 3.6.5.5]
  103396183: dynamin-3-like [K01528; EC 3.6.5.5]
  dnm1b (103397947): dynamin-1-like isoform X1 [K01528; EC 3.6.5.5]
  hras (103380387): GTPase HRas [K02833]
  traf6 (103378810): TNF receptor-associated factor 6 [K03175; EC 2.3.2.27]
  103378288: heat shock cognate 70 kDa protein-like [K03283]
  hsc70 (103388515): heat shock cognate 71 kDa protein-like [K03283]
  103393458: heat shock 70 kDa protein 1 [K03283]
  103395051: LOW QUALITY PROTEIN: heat shock cognate 71 kDa protein [K03283]
  103395053: heat shock cognate 70 kDa protein [K03283]
  cxcr4b (103392313): C-X-C chemokine receptor type 4 [K04189]
  103396234: C-X-C chemokine receptor type 4-like [K04189]
  pard3 (103377042): partitioning defective protein 3 [K04237]
  pard3ab (103396769): partitioning defective protein 3 [K04237]
  103377298: melanoma receptor tyrosine-protein kinase-like [K04361; EC 2.7.10.1]
  egfra (103396351): epidermal growth factor receptor isoform X1 [K04361; EC 2.7.10.1]
  pdgfra (103376707): platelet-derived growth factor receptor alpha isoform X2 [K04363; EC 2.7.10.1]
  tgfbr2b (103388716): TGF-beta receptor type-2-like isoform X1 [K04388; EC 2.7.11.30]
  103391513: TGF-beta receptor type-2-like [K04388; EC 2.7.11.30]
  103394297: TGF-beta receptor type-2-like isoform X1 [K04388; EC 2.7.11.30]
  103385334: cell division control protein 42 homolog isoform X2 [K04393]
  cdc42 (103386293): cell division control protein 42 homolog [K04393]
  cdc42l (103387948): cell division control protein 42 homolog [K04393]
  103393775: cell division control protein 42 homolog [K04393]
  arrb1 (103378403): beta-arrestin-1 isoform X1 [K04439]
  arrb2 (103395622): beta-arrestin-2 isoform X1 [K04439]
  smad2 (103390299): mothers against decapentaplegic homolog 2 [K04500]
  103397451: mothers against decapentaplegic homolog 2 [K04500]
  rhoaa (103384870): rho-related GTP-binding protein RhoA-C [K04513]
  rhoab (103385009): rho-related GTP-binding protein RhoA-B [K04513]
  103385138: rho-related GTP-binding protein RhoA-D [K04513]
  103385834: transforming protein RhoA [K04513]
  103386563: rho-related GTP-binding protein RhoA-D [K04513]
  clta (103384126): clathrin light chain A isoform X1 [K04644]
  cltb (103391234): clathrin light chain B-like isoform X1 [K04645]
  103377638: clathrin heavy chain 1-like [K04646]
  cltca (103395199): clathrin heavy chain 1 isoform X1 [K04646]
  cltcl1 (103397760): clathrin heavy chain 1-like isoform X3 [K04646]
  tgfbr1b (103376883): TGF-beta receptor type-1 [K04674; EC 2.7.11.30]
  smurf2 (103383976): E3 ubiquitin-protein ligase SMURF2 isoform X1 [K04678; EC 2.3.2.26]
  smurf1 (103393300): E3 ubiquitin-protein ligase SMURF1 isoform X1 [K04678; EC 2.3.2.26]
  103393707: E3 ubiquitin-protein ligase SMURF2 isoform X1 [K04678; EC 2.3.2.26]
  stam2 (103391618): signal transducing adapter molecule 2 isoform X1 [K04705]
  stam (103396427): signal transducing adapter molecule 1 [K04705]
  cbl (103378406): E3 ubiquitin-protein ligase CBL [K04707; EC 2.3.2.27]
  103395395: E3 ubiquitin-protein ligase CBL-like [K04707; EC 2.3.2.27]
  cxcr1 (103392444): C-X-C chemokine receptor type 2-like [K05050]
  il2rb (103393314): interleukin-2 receptor subunit beta isoform X1 [K05069]
  107989032: uncharacterized protein LOC107989032 [K05069]
  il2rg (103395485): cytokine receptor common subunit gamma [K05070]
  igf1rb (103379307): insulin-like growth factor 1 receptor [K05087; EC 2.7.10.1]
  103391367: LOW QUALITY PROTEIN: fibroblast growth factor receptor 2-like [K05093; EC 2.7.10.1]
  fgfr3 (103383204): fibroblast growth factor receptor 3 [K05094; EC 2.7.10.1]
  fgfr4 (103394934): fibroblast growth factor receptor 4-like [K05095; EC 2.7.10.1]
  itchb (103384749): LOW QUALITY PROTEIN: E3 ubiquitin-protein ligase Itchy homolog [K05632; EC 2.3.2.26]
  itcha (103386711): E3 ubiquitin-protein ligase Itchy-like isoform X1 [K05632; EC 2.3.2.26]
  wwp1 (103377056): NEDD4-like E3 ubiquitin-protein ligase WWP1 [K05633; EC 2.3.2.26]
  src (103385228): proto-oncogene tyrosine-protein kinase Src isoform X1 [K05704; EC 2.7.10.2]
  103386740: proto-oncogene tyrosine-protein kinase Src-like isoform X1 [K05704; EC 2.7.10.2]
  git1 (103377723): ARF GTPase-activating protein GIT1 isoform X1 [K05737]
  arpc5b (103395259): actin-related protein 2/3 complex subunit 5 [K05754]
  103396629: actin-related protein 2/3 complex subunit 5-like [K05754]
  arpc4 (103385929): actin-related protein 2/3 complex subunit 4 [K05755]
  arpc4l (103386159): actin-related protein 2/3 complex subunit 4-like [K05755]
  arpc3 (103389411): actin-related protein 2/3 complex subunit 3 [K05756]
  arpc1b (103383482): actin-related protein 2/3 complex subunit 1B [K05757]
  arpc1a (103383483): actin-related protein 2/3 complex subunit 1A [K05757]
  103393532: actin-related protein 2/3 complex subunit 1A-like [K05757]
  arpc2 (103389369): actin-related protein 2/3 complex subunit 2 [K05758]
  prkci (103396455): protein kinase C iota type [K06069; EC 2.7.11.13]
  pard6a (103379842): partitioning defective 6 homolog alpha-like [K06093]
  pard6b (103384685): partitioning defective 6 homolog beta [K06093]
  pard6gb (103394408): partitioning defective 6 homolog gamma [K06093]
  cav1 (103379588): caveolin-1 [K06278]
  tfr1b (103377341): transferrin receptor protein 1-like [K06503]
  103396196: transferrin receptor protein 1-like [K06503]
  igf2r (103381259): cation-independent mannose-6-phosphate receptor [K06564]
  mdm2 (103382446): E3 ubiquitin-protein ligase Mdm2 [K06643; EC 2.3.2.27]
  103393860: H-2 class I histocompatibility antigen, Q9 alpha chain-like [K06751]
  103393468: ras-related protein Rab-35-like [K07876]
  103397030: ras-related protein Rab-35-like [K07876]
  rab35b (103397428): ras-related protein Rab-35 [K07876]
  rab4a (103378607): ras-related protein Rab-4A [K07879]
  103388351: ras-related protein Rab-5A [K07887]
  103394455: ras-related protein Rab-5A [K07887]
  rab5b (103391561): ras-related protein Rab-5B-like [K07888]
  103381469: ras-related protein Rab-5C-like [K07889]
  rab5c (103393176): ras-related protein Rab-5C [K07889]
  rab22a (103386743): ras-related protein Rab-22A [K07891]
  rab31 (103396522): ras-related protein Rab-31 [K07891]
  103385930: ras-related protein Rab-7a-like [K07897; EC 3.6.5.2]
  rab7a (103386171): ras-related protein Rab-7a [K07897; EC 3.6.5.2]
  103396481: ras-related protein Rab-8A-like [K07901]
  rab8a (103396482): ras-related protein Rab-8A [K07901]
  rab8a (103397039): ras-related protein Rab-8A [K07901]
  rab10 (103381114): ras-related protein Rab-10 [K07903]
  rab11a (103378951): ras-related protein Rab-11A [K07904]
  rab11al (103388828): ras-related protein Rab-11A-like [K07904]
  103376755: ras-related protein Rab-11B-like [K07905]
  103376760: ras-related protein Rab-11B-like [K07905]
  103395887: ras-related protein Rab-11B [K07905]
  103381629: ADP-ribosylation factor 1-like [K07937]
  arf2a (103392608): ADP-ribosylation factor 1-like [K07937]
  arf1 (103396376): ADP-ribosylation factor 1 [K07937]
  arf3a (103385098): ADP-ribosylation factor 3 [K07938]
  103385944: ADP-ribosylation factor 3 [K07938]
  arf5 (103382587): ADP-ribosylation factor 5 [K07939]
  arf6a (103381000): ADP-ribosylation factor 6 [K07941]
  arf6b (103395101): ADP-ribosylation factor 6 [K07941]
  grk4 (103384199): G protein-coupled receptor kinase 4 isoform X1 [K08291; EC 2.7.11.16]
  103389663: G protein-coupled receptor kinase 5-like [K08291; EC 2.7.11.16]
  grk6 (103395602): G protein-coupled receptor kinase 6 [K08291; EC 2.7.11.16]
  103396909: G protein-coupled receptor kinase 5-like [K08291; EC 2.7.11.16]
  103398033: G protein-coupled receptor kinase 5-like [K08291; EC 2.7.11.16]
  103398938: G protein-coupled receptor kinase 5-like [K08291; EC 2.7.11.16]
  dnajc6 (103395557): putative tyrosine-protein phosphatase auxilin [K09526]
  capza2 (103379585): F-actin-capping protein subunit alpha-2 [K10364]
  capza1b (103384405): F-actin-capping protein subunit alpha-1 [K10364]
  capza1a (103386565): F-actin-capping protein subunit alpha-1-like [K10364]
  capzb (103385843): F-actin-capping protein subunit beta isoform X1 [K10365]
  kif5b (103377104): kinesin-1 heavy chain [K10396; EC 5.6.1.3]
  kif5aa (103384501): kinesin heavy chain-like [K10396; EC 5.6.1.3]
  kif5ab (103386402): kinesin heavy chain [K10396; EC 5.6.1.3]
  103389621: LOW QUALITY PROTEIN: kinesin heavy chain [K10396; EC 5.6.1.3]
  103392360: kinesin heavy chain-like [K10396; EC 5.6.1.3]
  103396799: kinesin-1 heavy chain isoform X1 [K10396; EC 5.6.1.3]
  nedd4a (103398358): LOW QUALITY PROTEIN: E3 ubiquitin-protein ligase NEDD4 [K10591; EC 2.3.2.26]
  sh3gl3a (103379201): endophilin-A3 isoform X1 [K11247]
  sh3gl2a (103383863): endophilin-A1 isoform X1 [K11247]
  103389712: endophilin-A1-like [K11247]
  103395924: endophilin-A2-like isoform X1 [K11247]
  sh3gl1b (103399960): endophilin-A2 [K11247]
  sh3glb1a (103377018): endophilin-B1-like isoform X1 [K11248]
  103378929: AP-2 complex subunit alpha-2 isoform X1 [K11824]
  ap2a1 (103393506): AP-2 complex subunit alpha-1 [K11824]
  103395083: AP-1 complex subunit beta-1 isoform X1 [K11825]
  ap2m1 (103395895): AP-2 complex subunit mu isoform X1 [K11826]
  ap2s1 (103378090): AP-2 complex subunit sigma [K11827]
  usp8 (103379051): ubiquitin carboxyl-terminal hydrolase 8 isoform X2 [K11839; EC 3.4.19.12]
  103396886: LOW QUALITY PROTEIN: STAM-binding protein-like A [K11866; EC 3.4.19.12]
  103397725: STAM-binding protein-like A [K11866; EC 3.4.19.12]
  rnf41 (103385574): E3 ubiquitin-protein ligase NRDP1 [K11981; EC 2.3.2.27]
  hgs (103392699): hepatocyte growth factor-regulated tyrosine kinase substrate isoform X1 [K12182]
  tsg101a (103380385): tumor susceptibility gene 101 protein isoform X1 [K12183]
  vps28 (103394429): vacuolar protein sorting-associated protein 28 homolog [K12184]
  vps37a (103384118): vacuolar protein sorting-associated protein 37A [K12185]
  vps37c (103384300): vacuolar protein sorting-associated protein 37B-like [K12185]
  vps37d (103395348): vacuolar protein sorting-associated protein 37D [K12185]
  103396934: vacuolar protein sorting-associated protein 37B-like [K12185]
  vps37ba (103397418): vacuolar protein sorting-associated protein 37B [K12185]
  mvb12a (103384148): multivesicular body subunit 12A [K12186]
  mvb12ba (103389636): multivesicular body subunit 12B isoform X1 [K12186]
  103398339: multivesicular body subunit 12B-like [K12186]
  snf8 (103381885): vacuolar-sorting protein SNF8 [K12188]
  vps25 (103381567): vacuolar protein-sorting-associated protein 25 [K12189]
  vps36 (103395092): vacuolar protein-sorting-associated protein 36 [K12190]
  chmp2a (103381887): charged multivesicular body protein 2a isoform X2 [K12191]
  chmp2ba (103392255): charged multivesicular body protein 2b [K12192]
  chmp3 (103377169): charged multivesicular body protein 3 isoform X1 [K12193]
  chmp4b (103384511): charged multivesicular body protein 4b [K12194]
  103386781: charged multivesicular body protein 4b [K12194]
  chmp6b (103382289): charged multivesicular body protein 6 [K12195]
  103392792: charged multivesicular body protein 6-like [K12195]
  103376678: LOW QUALITY PROTEIN: vacuolar protein sorting-associated protein 4B-like [K12196]
  vps4a (103379733): vacuolar protein sorting-associated protein 4A [K12196]
  vps4b (103396179): vacuolar protein sorting-associated protein 4B isoform X1 [K12196]
  chmp1a (103379780): charged multivesicular body protein 1a [K12197]
  103391323: charged multivesicular body protein 1b-like [K12197]
  chmp1b (103395588): charged multivesicular body protein 1b [K12197]
  103377456: charged multivesicular body protein 5-like [K12198]
  chmp5a (103396414): charged multivesicular body protein 5 [K12198]
  vta1 (103381344): vacuolar protein sorting-associated protein VTA1 homolog isoform X1 [K12199]
  pdcd6ip (103394351): programmed cell death 6-interacting protein isoform X1 [K12200]
  103377559: EH domain-containing protein 2-like [K12469]
  ehd2b (103377986): EH domain-containing protein 2 isoform X1 [K12469]
  sh3kbp1 (103377322): SH3 domain-containing kinase-binding protein 1 isoform X1 [K12470]
  epn1a (103387821): epsin-1-like isoform X1 [K12471]
  epn3a (103392705): epsin-3 isoform X1 [K12471]
  epn2 (103393187): epsin-2 isoform X1 [K12471]
  103393781: LOW QUALITY PROTEIN: epsin-1-like [K12471]
  103396471: epidermal growth factor receptor substrate 15-like 1 isoform X1 [K12472]
  103396645: uncharacterized protein LOC103396645 isoform X1 [K12472]
  eps15 (103397360): epidermal growth factor receptor substrate 15 isoform X1 [K12472]
  eps15l1a (103399825): epidermal growth factor receptor substrate 15-like 1 isoform X2 [K12472]
  103383992: low-density lipoprotein receptor-like isoform X1 [K12473]
  ldlra (103393733): low-density lipoprotein receptor [K12473]
  ldlrap1b (103381550): low density lipoprotein receptor adapter protein 1 isoform X1 [K12474]
  103388007: uncharacterized protein LOC103388007 [K12474]
  103394110: low density lipoprotein receptor adapter protein 1-A-like isoform X1 [K12474]
  103398677: low density lipoprotein receptor adapter protein 1-like isoform X2 [K12474]
  dab2 (103390034): disabled homolog 2 isoform X1 [K12475]
  ehd3 (103380739): EH domain-containing protein 3 [K12476]
  ehd4 (103382107): EH domain-containing protein 4-like isoform X1 [K12477]
  eea1 (103380151): early endosome antigen 1 [K12478]
  vps45 (103393836): vacuolar protein sorting-associated protein 45 [K12479]
  rabep1 (103395346): rab GTPase-binding effector protein 1 isoform X2 [K12480]
  rbsn (103385497): rabenosyn-5 [K12481]
  rufy2 (103379104): RUN and FYVE domain-containing protein 2 isoform X1 [K12482]
  rufy1 (103391239): RUN and FYVE domain-containing protein 1-like [K12482]
  ehd1a (103390810): EH domain-containing protein 1-like [K12483]
  103383258: uncharacterized protein LOC103383258 isoform X1 [K12484]
  rab11fip2 (103387468): rab11 family-interacting protein 2 [K12484]
  103390493: rab11 family-interacting protein 1-like [K12484]
  rab11fip5b (103390597): rab11 family-interacting protein 5 isoform X1 [K12484]
  rab11fip1a (103398144): rab11 family-interacting protein 1-like [K12484]
  rab11fip3 (103381688): rab11 family-interacting protein 3 isoform X2 [K12485]
  rab11fip4b (103384156): rab11 family-interacting protein 4 isoform X2 [K12485]
  rab11fip4a (103393614): rab11 family-interacting protein 4A-like [K12485]
  103384338: stromal membrane-associated protein 1-like isoform X1 [K12486]
  smap1 (103386918): stromal membrane-associated protein 1 isoform X1 [K12486]
  smap2 (103394217): stromal membrane-associated protein 2 isoform X1 [K12486]
  103390136: ARF GTPase-activating protein GIT2-like isoform X1 [K12487]
  git2a (103397319): LOW QUALITY PROTEIN: ARF GTPase-activating protein GIT2-like [K12487]
  asap1b (103377399): arf-GAP with SH3 domain, ANK repeat and PH domain-containing protein 1 isoform X1 [K12488]
  103377727: arf-GAP with SH3 domain, ANK repeat and PH domain-containing protein 2-like [K12488]
  asap3 (103377806): arf-GAP with SH3 domain, ANK repeat and PH domain-containing protein 3-like [K12488]
  asap2b (103381365): arf-GAP with SH3 domain, ANK repeat and PH domain-containing protein 2 isoform X1 [K12488]
  unm_sa1614 (103386457): arf-GAP with SH3 domain, ANK repeat and PH domain-containing protein 2-like [K12488]
  zgc:162872 (103378341): LOW QUALITY PROTEIN: arf-GAP with coiled-coil, ANK repeat and PH domain-containing protein 2-like [K12489]
  acap3a (103385286): arf-GAP with coiled-coil, ANK repeat and PH domain-containing protein 3 isoform X1 [K12489]
  acap3b (103386130): arf-GAP with coiled-coil, ANK repeat and PH domain-containing protein 3-like isoform X1 [K12489]
  acap1 (103386676): arf-GAP with coiled-coil, ANK repeat and PH domain-containing protein 1 [K12489]
  acap2a (103394156): arf-GAP with coiled-coil, ANK repeat and PH domain-containing protein 2 isoform X1 [K12489]
  arap3 (103390798): arf-GAP with Rho-GAP domain, ANK repeat and PH domain-containing protein 3 isoform X3 [K12490]
  agap1 (103389825): arf-GAP with GTPase, ANK repeat and PH domain-containing protein 1 isoform X3 [K12491]
  agap3 (103396318): arf-GAP with GTPase, ANK repeat and PH domain-containing protein 3 isoform X1 [K12491]
  arfgap1 (103386006): ADP-ribosylation factor GTPase-activating protein 1 isoform X2 [K12492]
  arfgap2 (103379218): ADP-ribosylation factor GTPase-activating protein 2 [K12493]
  arfgap3 (103382695): ADP-ribosylation factor GTPase-activating protein 3 isoform X1 [K12493]
  103387157: PH and SEC7 domain-containing protein 1-like isoform X2 [K12494]
  103390247: PH and SEC7 domain-containing protein 1-like [K12494]
  psd2 (103391305): PH and SEC7 domain-containing protein 2 isoform X2 [K12494]
  103398847: uncharacterized protein LOC103398847 isoform X1 [K12494]
  iqsec3b (103380059): IQ motif and SEC7 domain-containing protein 3-like isoform X1 [K12495]
  iqsec3a (103382772): IQ motif and SEC7 domain-containing protein 3 [K12495]
  103384527: IQ motif and SEC7 domain-containing protein 1-like isoform X2 [K12495]
  iqsec2b (103385383): LOW QUALITY PROTEIN: IQ motif and SEC7 domain-containing protein 2-like [K12495]
  103385528: LOW QUALITY PROTEIN: IQ motif and SEC7 domain-containing protein 1 [K12495]
  iqsec1b (103386612): IQ motif and SEC7 domain-containing protein 1-like [K12495]
  bin1b (103389239): myc box-dependent-interacting protein 1-like isoform X1 [K12562]
  bin1a (103392090): myc box-dependent-interacting protein 1-like [K12562]
  amph (103398750): amphiphysin isoform X1 [K12562]
  cav2 (103379589): caveolin-2 [K12958]
  cav4b (103384571): caveolin-2-like [K12958]
  cav4a (103385743): caveolin-2-like [K12958]
  103385740: caveolin-3-like [K12959]
  cav3 (103385901): caveolin-3 [K12959]
  nedd4l (103390273): E3 ubiquitin-protein ligase NEDD4-like isoform X3 [K13305; EC 2.3.2.26]
  folr (103378552): folate receptor alpha-like [K13649]
  rtbdn (103393687): retbindin [K13649]
  chmp7 (103398939): charged multivesicular body protein 7 [K15053]
  103386498: actin-related protein 2-like [K17260]
  actr2 (103387093): actin-related protein 2 [K17260]
  agap2 (103385199): arf-GAP with GTPase, ANK repeat and PH domain-containing protein 1-like [K17848]
  agap2 (103386064): LOW QUALITY PROTEIN: arf-GAP with GTPase, ANK repeat and PH domain-containing protein 2 [K17848]
  snx1a (103379990): sorting nexin-1-like isoform X1 [K17917]
  snx2 (103397999): sorting nexin-2 isoform X2 [K17917]
  snx1 (103398435): sorting nexin-1 [K17917]
  snx3 (103380650): sorting nexin-3 [K17918]
  snx12 (103395486): sorting nexin-12 isoform X1 [K17918]
  snx4 (103392081): sorting nexin-4 isoform X1 [K17919]
  snx6 (103381953): sorting nexin-6 [K17920]
  103385993: sorting nexin-6-like [K17920]
  snx5 (103387554): sorting nexin-5 [K17920]
  arap1 (103378556): arf-GAP with Rho-GAP domain, ANK repeat and PH domain-containing protein 1 [K18439]
  103392084: arf-GAP with Rho-GAP domain, ANK repeat and PH domain-containing protein 1-like isoform X1 [K18439]
  arap2 (103386779): arf-GAP with Rho-GAP domain, ANK repeat and PH domain-containing protein 2 [K18440]
  cyth1b (103381773): cytohesin-1-like isoform X2 [K18441]
  cyth3a (103382339): cytohesin-3 [K18441]
  cyth4b (103383442): cytohesin-4-like isoform X1 [K18441]
  cyth2 (103388268): cytohesin-2 [K18441]
  cyth1a (103392816): cytohesin-1 isoform X5 [K18441]
  103393018: cytohesin-3 isoform X1 [K18441]
  arfgef1 (103377118): brefeldin A-inhibited guanine nucleotide-exchange protein 1 isoform X2 [K18442]
  arfgef2 (103384700): brefeldin A-inhibited guanine nucleotide-exchange protein 2-like [K18442]
  gbf1 (103386943): LOW QUALITY PROTEIN: Golgi-specific brefeldin A-resistance guanine nucleotide exchange factor 1 [K18443]
  wash1 (103380066): WAS protein family homolog 1-like isoform X2 [K18461]
  washc2c (103387313): WASH complex subunit FAM21-like isoform X1 [K18462]
  washc3 (103382689): WASH complex subunit CCDC53 [K18463]
  washc5 (103388611): LOW QUALITY PROTEIN: WASH complex subunit strumpellin [K18464]
  washc4 (103398776): WASH complex subunit 7 isoform X1 [K18465]
  vps26b (103378319): vacuolar protein sorting-associated protein 26B [K18466]
  vps26a (103379128): vacuolar protein sorting-associated protein 26A isoform X1 [K18466]
  vps26bl (103394974): vacuolar protein sorting-associated protein 26B-like [K18466]
  vps29 (103382967): vacuolar protein sorting-associated protein 29 isoform X1 [K18467]
  vps35 (103379020): vacuolar protein sorting-associated protein 35 [K18468]
  103389381: actin-related protein 3-like isoform X1 [K18584]
  103392345: actin-related protein 3 [K18584]
  prkcz (103384734): protein kinase C zeta type isoform X1 [K18952; EC 2.7.11.13]
  103378171: spartin [K19366]
  sparta (103395225): spartin [K19366]
  spg21 (103379205): maspardin [K19367]
  zfyve27 (103383938): protrudin [K19368]
  wipf2a (103383156): WAS/WASL-interacting protein family member 2-like [K19475]
  103387733: WAS/WASL-interacting protein family member 1-like [K19475]
  wipf3 (103394259): WAS/WASL-interacting protein family member 3 [K19475]
  ist1 (103378710): vacuolar protein sorting-associated protein IST1 [K19476]
  103379043: endophilin-B1-like [K21269]
  sh3glb2b (103389180): endophilin-B2 isoform X1 [K21269]
  103397480: LOW QUALITY PROTEIN: endophilin-B2-like [K21269]
  cblb (103395038): E3 ubiquitin-protein ligase CBL-B isoform X1 [K22517; EC 2.3.2.27]
  cblc (103389002): E3 ubiquitin-protein ligase CBL [K22518; EC 2.3.2.27]
  103383914: dynamin-2-like isoform X1 [K23484; EC 3.6.5.5]
  dnm2a (103392728): dynamin-2 isoform X2 [K23484; EC 3.6.5.5]
  smad3a (103379082): mothers against decapentaplegic homolog 3 isoform X1 [K23605]
  smad3b (103380246): mothers against decapentaplegic homolog 3 [K23605]
  wasla (103379878): neural Wiskott-Aldrich syndrome protein [K23612]
  103381105: neural Wiskott-Aldrich syndrome protein-like [K23612]
  103382833: neural Wiskott-Aldrich syndrome protein-like [K23612]
  chmp4c (103377473): charged multivesicular body protein 4c [K24782]
